# Inositol phosphate metabolism - Geobacter sp. M21
KEGG pathway gem00562
Organism: Geobacter sp. M21 (Prokaryotes > Bacteria > Thermodesulfobacteriota > Geobacter)
The steps and any description are KEGG's general ones. This genome's genes are matched to them by orthology.
Class: Metabolism > Carbohydrate metabolism

[Reactions]
  1D-myo-Inositol 3-phosphate => myo-Inositol. 1D-myo-Inositol 3-phosphate + H2O <=> myo-Inositol + Orthophosphate (R01187, EC 3.1.3.25). Catalysed by myo-inositol-1(or 4)-monophosphatase: GM21_2706.
  Inositol 1-phosphate => myo-Inositol. Inositol 1-phosphate + H2O <=> myo-Inositol + Orthophosphate (R01185, EC 3.1.3.25). Catalysed by myo-inositol-1(or 4)-monophosphatase: GM21_2706.
  Glycerone phosphate => D-Glyceraldehyde 3-phosphate. D-Glyceraldehyde 3-phosphate <=> Glycerone phosphate (R01015, EC 5.3.1.1). Catalysed by triosephosphate isomerase (TIM): GM21_1882.
  myo-Inositol 4-phosphate => myo-Inositol. myo-Inositol 4-phosphate + H2O <=> myo-Inositol + Orthophosphate (R01186, EC 3.1.3.25). Catalysed by myo-inositol-1(or 4)-monophosphatase: GM21_2706.
